A KEGG organism pathway
Organism: Scheffersomyces stipitis (Eukaryotes > Fungi > Ascomycetes > Pichiomycetes)
Derived from the reference map by orthology, which does not show that the pathway is active here.

[Genes]
  SEC61 (PICST_68832): Protein transport protein SEC61 alpha subunit [K10956]
  SSH1 (PICST_80530): protein involved in co-translational pathway of protein transport [K10956]
  PICST_64118: predicted protein [K09481]
  PICST_87203: protein transport protein SEC61 gamma subunit [K07342]
  SEC62 (PICST_73203): subunit of ER protein- translocation complex [K12275]
  SEC63 (PICST_85463): Translocation protein (NPL1 protein) [K09540]
  OST1 (PICST_42114): oligosaccharyltransferase [K12666]
  PICST_67274: predicted protein [K12667]
  OST2 (PICST_58859): oligosaccharyltransferase epsilon subunit [K12668]
  OST6 (PICST_56184): subunit of N- oligosaccharyltransferase complex [K12669]
  OST3 (PICST_65168): Oligosaccharyltransferase, gamma subunit [K12669]
  WBP1 (PICST_86222): oligosaccharyl transferase beta subunit precursor [K12670]
  STT3 (PICST_82607): oligosaccharyl transferase subunit [K07151; EC 2.4.99.18]
  CWH41 (PICST_39865): Mannosyl-oligosaccharide glucosidase (Processing A-glucosidase I) (Glucosidase I) [K01228; EC 3.2.1.106]
  PICST_57312: predicted protein [K14001]
  LHS1 (PICST_42658): Lumen HSP Seventy [K09486]
  KAR2 (PICST_69996): dnaK/HSP70/ BiP family ATPase and chaperone [K09490; EC 5.6.1.10]
  JEM1 (PICST_89325): Molecular chaperone (DnaJ superfamily) [K09523]

Name of this pathway: Protein processing in endoplasmic reticulum - Scheffersomyces stipitis
KEGG pathway pic04141
Class: Genetic Information Processing > Folding, sorting and degradation
